XMP biosynthesis via de novo pathway in Bailinhaonella thermotolerans

Class: Purine metabolism. Proteins placed by automatic annotation (unreviewed entries).

Sub-pathway: XMP from IMP
Step 1 of 1: IMP dehydrogenase (EC 1.1.1.205). Genes: guaB (D5H75_32375, A0A3A4A6P7)
  IMP + NAD(+) + H2O = XMP + NADH + H(+) [RHEA:11708]
